Glyoxylate and dicarboxylate metabolism in Barnesiella sp. An22 (metagenomic species pangenome msp_0310)
Subsystem of Gut microbiome atlas model msp_0310, a genome-scale metabolic model of Barnesiella sp. An22 (metagenomic species pangenome msp_0310). It holds 8 reactions.
The model file names no subsystems; reactions are grouped by the subsystem or pathway that their identifiers have in BiGG, VMH, KEGG or MetaCyc, so a group may be only a fragment of its pathway.

1. hydrogen-peroxide:hydrogen-peroxide oxidoreductase (rxn00006), EC 1.11.1.6
   2 H2O2 -> 2 H2O + O2  (cytosol)

2. glycine synthase (rxn00908), EC 2.1.2.10
   NAD + Glycine + Tetrahydrofolate <-> NADH + CO2 + NH3 + 5-10-Methylenetetrahydrofolate  (cytosol)

3. 2-Phosphoglycolate phosphohydrolase (rxn00980), EC 3.1.3.18
   H2O + 2-Phosphoglycolate -> Phosphate + H+ + Glycolate  (cytosol)

4. (S)-2-Hydroxy-acid:oxygen 2-oxidoreductase (rxn00333), EC 1.1.3.15
   O2 + Glycolate -> H2O2 + Glyoxalate  (cytosol)

5. Glycolate:NAD+ oxidoreductase (rxn00512), EC 1.1.1.26, 1.1.1.29
   NADH + Glyoxalate + H+ -> NAD + Glycolate  (cytosol)

6. Oxalyl-CoA carboxy-lyase (rxn01395), EC 4.1.1.8
   H+ + Oxalyl-CoA -> CO2 + Formyl-CoA  (cytosol)

7. (R)-3-Hydroxybutanoyl-CoA:NADP+ oxidoreductase (rxn01453), EC 1.1.1.36
   NADPH + H+ + Acetoacetyl-CoA -> NADP + (R)-3-Hydroxybutanoyl-CoA  (cytosol)

8. L-Glutamate:ferredoxin oxidoreductase (transaminating) (rxn12822), EC 1.4.7.1
   2-Oxoglutarate + L-Glutamine + 2 H+ + 2 Reducedferredoxin -> 2 L-Glutamate + 2 Oxidizedferredoxin  (cytosol)